Propanoate metabolism - Marinomonas posidonica
KEGG pathway mpc00640
Organism: Marinomonas posidonica (Prokaryotes > Bacteria > other Gammaproteobacteria > Marinomonas)
Genes are placed on KEGG's reference pathway by orthology. The organism may not use every step.
Only part of this genome's gene assignments is listed here.
Class: Metabolism > Carbohydrate metabolism

Dimethylsulfoniopropionate (DMSP) degradation, cleavage pathway, DMSP => acetyl-CoA (module M00991, complete in this genome):
(1) S,S-Dimethyl-beta-propiothetin => Dimethyl sulfide + 3-Hydroxypropanoate. Reaction R13452.
(2) 3-Hydroxypropanoate => 3-Oxopropanoate. Reaction R13457.
(3) 3-Oxopropanoate => Acetyl-CoA. 3-Oxopropanoate + CoA + NAD+ <=> Acetyl-CoA + CO2 + NADH + H+ (R00705, EC 1.2.1.18, 1.2.1.27). Catalysed by malonate-semialdehyde dehydrogenase (acetylating) / methylmalonate-semialdehyde dehydrogenase: Mar181_0286. Alternatively: 3-Oxopropanoate + CoA + NADP+ <=> Acetyl-CoA + CO2 + NADPH + H+ (R00706, EC 1.2.1.18). Catalysed by malonate-semialdehyde dehydrogenase (acetylating) / methylmalonate-semialdehyde dehydrogenase: Mar181_0286.

Further reactions:
* Propenoyl-CoA <=> 3-Hydroxypropionyl-CoA. 3-Hydroxypropionyl-CoA <=> Propenoyl-CoA + H2O (R03045, EC 4.2.1.17). Catalysed by 3-hydroxyacyl-CoA dehydrogenase / enoyl-CoA hydratase / 3-hydroxybutyryl-CoA epimerase / enoyl-CoA isomerase: Mar181_2192.
* Oxaloacetate + Propanoyl-CoA <=> 2-Methylcitrate. 2-Methylcitrate + CoA <=> Propanoyl-CoA + Oxaloacetate + H2O (R00931, EC 2.3.3.5). Catalysed by 2-methylcitrate synthase: Mar181_2887.
* (Z)-But-2-ene-1,2,3-tricarboxylate <=> (2S,3R)-3-Hydroxybutane-1,2,3-tricarboxylate. (2S,3R)-3-Hydroxybutane-1,2,3-tricarboxylate <=> (Z)-But-2-ene-1,2,3-tricarboxylate + H2O (R04425, EC 4.2.1.99). Catalysed by aconitate hydratase 2 / 2-methylisocitrate dehydratase: Mar181_1888.
* Propanoate <=> Propanoyl-CoA. Acetyl-CoA + Propanoate <=> Acetate + Propanoyl-CoA (R00928, EC 2.8.3.1). Catalysed by propionate CoA-transferase: Mar181_1040.
* beta-Alanine <=> 3-Oxopropanoate. beta-Alanine + 2-Oxoglutarate <=> 3-Oxopropanoate + L-Glutamate (R00908, EC 2.6.1.19). Catalysed by 4-aminobutyrate aminotransferase / (S)-3-amino-2-methylpropionate transaminase / 5-aminovalerate transaminase: Mar181_0037.
* Acetyl-CoA => Malonyl-CoA. ATP + Acetyl-CoA + HCO3- <=> ADP + Orthophosphate + Malonyl-CoA (R00742, EC 6.4.1.2). Catalysed by acetyl-CoA carboxylase biotin carboxyl carrier protein: Mar181_1080.
* (S)-Methylmalonate semialdehyde => Propanoyl-CoA. (S)-Methylmalonate semialdehyde + CoA + NAD+ <=> Propanoyl-CoA + CO2 + NADH + H+ (R00935, EC 1.2.1.27). Catalysed by malonate-semialdehyde dehydrogenase (acetylating) / methylmalonate-semialdehyde dehydrogenase: Mar181_0286.
* Glycerone phosphate => Methylglyoxal. Glycerone phosphate <=> Methylglyoxal + Orthophosphate (R01016, EC 4.2.3.3). Catalysed by methylglyoxal synthase: Mar181_2763.
* (S)-Lactate <=> Lactoyl-CoA. Lactoyl-CoA + Propanoate <=> (S)-Lactate + Propanoyl-CoA (R01449, EC 2.8.3.1). Catalysed by propionate CoA-transferase: Mar181_1040.

Modules complete in this genome:
* Dimethylsulfoniopropionate (DMSP) degradation, cleavage pathway, DMSP => acetyl-CoA (M00991)
* Methylcitrate cycle (M00982)
